Proline biosynthesis in Candidatus Fonsibacter ubiquis LSUCC0530

Genome GCF_002688585.1 (Alphaproteobacteria); 3 of 4 orthologous groups present.

- ProB, Glutamate 5-kinase (COG0263; EC 2.7.2.11): CR143_RS05505 (WP_099340822.1, 370 aa)
- ProA, Gamma-glutamyl phosphate reductase (COG0014; EC 1.2.1.41): CR143_RS05510 (WP_099340823.1, 420 aa)
- ProC, Pyrroline-5-carboxylate reductase (COG0345; EC 1.5.1.2): CR143_RS04040 (WP_099340554.1, 256 aa)
Not found in this genome: OCDMu (COG2423)
